Triacylglycerol biosynthesis in Streptomyces griseoruber

Class: Glycerolipid metabolism. Proteins placed by automatic annotation (unreviewed entries).

Member: diacylglycerol O-acyltransferase (EC 2.3.1.20). Genes: AQJ64_10215 (A0A117REH7)
  an acyl-CoA + a 1,2-diacyl-sn-glycerol = a triacyl-sn-glycerol + CoA [RHEA:10868]
Other members. Genes: AQJ64_40315 (A0A101SL61)
